Pathway: beta-Alanine metabolism - Pyricularia pennisetigena
KEGG pathway ppei00410
Organism: Pyricularia pennisetigena (Eukaryotes > Fungi > Ascomycetes > Sordariomycetes)
Derived from the reference map by orthology, which does not show that the pathway is active here.
Class: Metabolism > Metabolism of other amino acids

Malonate semialdehyde pathway, propanoyl-CoA => acetyl-CoA (module M00013, partly present)
(1) Propanoyl-CoA <=> Propenoyl-CoA. Reaction R04432 or R12356. No gene is listed for this step.
(2) Propenoyl-CoA <=> 3-Hydroxypropionyl-CoA. 3-Hydroxypropionyl-CoA <=> Propenoyl-CoA + H2O (R03045, EC 4.2.1.17, 4.2.1.-). Catalysed by enoyl-CoA hydratase: PpBr36_00875; multifunctional beta-oxidation protein: PpBr36_02981.
(3) 3-Hydroxypropionyl-CoA <=> 3-Hydroxypropanoate. 3-Hydroxypropanoate + CoA <=> 3-Hydroxypropionyl-CoA + H2O (R03158, EC 3.1.2.4). Catalysed by 3-hydroxyisobutyryl-CoA hydrolase: PpBr36_04489.
(4) 3-Hydroxypropanoate <=> 3-Oxopropanoate. 3-Hydroxypropanoate + NAD+ <=> 3-Oxopropanoate + NADH + H+ (R01608, EC 1.1.1.59). Catalysed by 3-hydroxyisobutyrate/3-hydroxypropionate dehydrogenase: PpBr36_01202.
(5) 3-Oxopropanoate => Acetyl-CoA. 3-Oxopropanoate + CoA + NAD+ <=> Acetyl-CoA + CO2 + NADH + H+ (R00705, EC 1.2.1.18, 1.2.1.27). Catalysed by malonate-semialdehyde dehydrogenase (acetylating) / methylmalonate-semialdehyde dehydrogenase: PpBr36_01125. Alternatively: 3-Oxopropanoate + CoA + NADP+ <=> Acetyl-CoA + CO2 + NADPH + H+ (R00706, EC 1.2.1.18). Catalysed by malonate-semialdehyde dehydrogenase (acetylating) / methylmalonate-semialdehyde dehydrogenase: PpBr36_01125.

Further reactions
* beta-Alanine <=> 3-Oxopropanoate. beta-Alanine + 2-Oxoglutarate <=> 3-Oxopropanoate + L-Glutamate (R00908, EC 2.6.1.19). Catalysed by 4-aminobutyrate aminotransferase / (S)-3-amino-2-methylpropionate transaminase: PpBr36_01176.
* beta-Alanine => Pantothenate. ATP + (R)-Pantoate + beta-Alanine <=> AMP + Diphosphate + Pantothenate (R02473, EC 6.3.2.1). Catalysed by pantoate--beta-alanine ligase: PpBr36_01427.
* L-Aspartate => beta-Alanine. L-Aspartate <=> beta-Alanine + CO2 (R00489, EC 4.1.1.15). Catalysed by glutamate decarboxylase: PpBr36_04329, PpBr36_06951, PpBr36_09218.
* 3-Aminopropanal => beta-Alanine. 3-Aminopropanal + NAD+ + H2O <=> beta-Alanine + NADH + H+ (R00904, EC 1.2.1.3). Catalysed by aldehyde dehydrogenase (NAD+): PpBr36_03388, PpBr36_04368, PpBr36_06149, PpBr36_08425.
* 4-Aminobutyraldehyde => 4-Aminobutanoate. 4-Aminobutyraldehyde + NAD+ + H2O <=> 4-Aminobutanoate + NADH + H+ (R02549, EC 1.2.1.3). Catalysed by aldehyde dehydrogenase (NAD+): PpBr36_03388, PpBr36_04368, PpBr36_06149, PpBr36_08425.
* 1,3-Diaminopropane => 3-Aminopropanal. 1,3-Diaminopropane + Oxygen + H2O <=> 3-Aminopropanal + Ammonia + Hydrogen peroxide (R03139, EC 1.4.3.21). Catalysed by primary-amine oxidase: PpBr36_00010, PpBr36_02627, PpBr36_02682, PpBr36_06474, PpBr36_09752, PpBr36_10087.
